Pathway: RNA degradation - Pseudomonas tolaasii
KEGG pathway ptol03018
Organism: Pseudomonas tolaasii (Prokaryotes > Bacteria > other Gammaproteobacteria > Pseudomonas)
Genes are placed on KEGG's reference pathway by orthology. The organism may not use every step.
Only part of this genome's gene assignments is listed here.
Class: Genetic Information Processing > Folding, sorting and degradation

[Genes]
* ppk1 (I7845_27895): polyphosphate kinase [K00937; EC 2.7.4.1]
* pnp (I7845_24750): polyribonucleotide nucleotidyltransferase [K00962; EC 2.7.7.8]
* eno (I7845_06415): phosphopyruvate hydratase [K01689; EC 4.2.1.11]
* rho (I7845_27835): transcription termination factor Rho [K03628]
* recQ (I7845_20675): DNA helicase RecQ [K03654; EC 5.6.2.4]
* hfq (I7845_02685): host factor-I protein [K03666]
* rhlB (I7845_05090): ATP-dependent RNA helicase RhlB [K03732; EC 5.6.2.7]
* dnaK (I7845_24860): molecular chaperone DnaK [K04043]
* groL (I7845_23435): chaperonin GroEL [K04077; EC 5.6.1.7]
* rne (I7845_21990): ribonuclease E [K08300; EC 3.1.26.12]
* rnr (I7845_02740): ribonuclease R [K12573; EC 3.1.13.1]
